Organism: Alligator mississippiensis. Proteins placed by automatic annotation (unreviewed entries).

Sub-pathway: protein N(6)-(lipoyl)lysine from octanoyl-[acyl-carrier-protein]
Step 2 of 2: lipoyl synthase (EC 2.8.1.8). Genes: LIAS (Y1Q_0021525, A0A151P9X9)
  [[Fe-S] cluster scaffold protein carrying a second [4Fe-4S](2+) cluster] + N(6)-octanoyl-L-lysyl-[protein] + 2 oxidized [2Fe-2S]-[ferredoxin] + 2 S-adenosyl-L-methionine + 4 H(+) = [[Fe-S] cluster scaffold protein] + N(6)-[(R)-dihydrolipoyl]-L-lysyl-[protein] + 4 Fe(3+) + 2 hydrogen sulfide + 2 5'-deoxyadenosine + 2 L-methionine + 2 reduced [2Fe-2S]-[ferredoxin] [RHEA:16585]

Pathway: protein lipoylation via endogenous pathway (protein modification) in Alligator mississippiensis.
